One subsystem of AGORA2 Brevibacterium senegalense JC43, a genome-scale metabolic model of Brevibacterium senegalense JC43, version 2.01: 9 reactions and 19 genes.

- Aminoacetaldehyde + H2O + NAD+ <-> Glycine + 2 H+ + NADH in the cytosol. aldehyde dehydrogenase (aminoacetaldehyde, nad[c]) (EC 1.2.1.3), encoded by HGBR_RS03270 or HGBR_RS05140 or HGBR_RS04465 or HGBR_RS05925.
- Acetyl-CoA + Carboxybiotin-carboxyl-carrier protein -> Holocarboxylase (biotin covalent bound to Lys residue of apoC) + Malonyl-CoA in the cytosol. Acetyl-CoA:carbon-dioxide ligase (ADP-forming) (EC 6.4.1.2), encoded by (HGBR_RS09725 or HGBR_RS01145) and (HGBR_RS09725 or HGBR_RS01145).
- CO2 + NADH + Succinyl-CoA -> 2-Oxoglutarate + CoA + NAD+ in the cytosol. 2-Oxogluterate synthase (EC 1.2.4.2, 1.8.1.4, 2.3.1.61), encoded by HGBR_RS02860 or HGBR_RS02860.
- D-Glyceraldehyde + H+ + NADH <-> Glycerol + NAD+ in the cytosol. alcohol dehydrogenase (glycerol) (EC 1.1.1.1), encoded by HGBR_RS06825 or HGBR_RS12555 or HGBR_RS08505 or HGBR_RS09220 or HGBR_RS05945 or HGBR_RS06895 or HGBR_RS03265.
- H2O + (R)-S-lactoylglutathionate(1-) -> Reduced glutathione + H+ + D-lactate in the cytosol. Hydroxyacylglutathione Hydrolase (EC 3.1.2.6), encoded by HGBR_RS01335 or HGBR_RS17215.
- 2 Ferricytochrome c + L-lactate -> 2 Ferrocytochrome C + 2 H+ + Pyruvate in the cytosol. L-Lactate dehydrogenase, irreversible, encoded by HGBR_RS03735 or HGBR_RS04880.
- H2O + Pyruvate + Ubiquinone-8 -> Acetate + CO2 + Ubiquinol-8 in the cytosol. pyruvate oxidase (EC 1.2.2.2), encoded by HGBR_RS04815.
- L-lactate + Ubiquinone-8 -> Pyruvate + Ubiquinol-8 in the cytosol. L-Lactate dehydrogenase (ubiquinone) (EC 1.1.2.3), encoded by HGBR_RS03735 or HGBR_RS04880.
- L-lactate + Menaquinone 8 -> Menaquinol 8 + Pyruvate in the cytosol. L-Lactate dehydrogenase (menaquinone) (EC 1.1.2.3), encoded by HGBR_RS04880 or HGBR_RS03735.

Genes: HGBR_RS03270, HGBR_RS05140, HGBR_RS04465, HGBR_RS05925, HGBR_RS09725, HGBR_RS01145, HGBR_RS02860, HGBR_RS06825, HGBR_RS12555, HGBR_RS08505, HGBR_RS09220, HGBR_RS05945, HGBR_RS06895, HGBR_RS03265, HGBR_RS01335, HGBR_RS17215, HGBR_RS03735, HGBR_RS04880, HGBR_RS04815

Subsystem: Pyruvate metabolism